MapMan bin: Redox homeostasis > tocopherol biosynthesis > phytol kinase (VTE5)
Species: Triticum dicoccoides
Database: MapMan bin assignment (PLAZA 5.0)
Identifier: 10.6.7
Parent bin: Redox homeostasis > tocopherol biosynthesis

Genes assigned to this bin (6):
LOC119301004, LOC119357033, LOC119366297, TRIDC3AG050520, TRIDC3BG056870, TRIDC5BG026680
